Organism: Melipona quadrifasciata. Proteins placed by automatic annotation (unreviewed entries).

Sub-pathway: CTP from cytidine
Step 1 of 3: uridine/cytidine kinase (EC 2.7.1.48). Genes: WN51_05966 (A0A0M9A684), WN51_09211 (A0A0M9AAM4)
  cytidine + ATP = CMP + ADP + H(+) [RHEA:24674]
  uridine + ATP = UMP + ADP + H(+) [RHEA:16825]

Pathway: CTP biosynthesis via salvage pathway (pyrimidine metabolism) in Melipona quadrifasciata.
